Valine, leucine and isoleucine biosynthesis - Dichomitus squalens
KEGG pathway dsq00290
Organism: Dichomitus squalens (Eukaryotes > Fungi > Basidiomycetes > Agaricomycetes)
Derived from the reference map by orthology, which does not show that the pathway is active here.
Class: Metabolism > Amino acid metabolism

[Valine/isoleucine biosynthesis, pyruvate => valine / 2-oxobutanoate => isoleucine (module M00019, complete in this genome)]
1. Pyruvate => (S)-2-Acetolactate. (S)-2-Acetolactate + CO2 <=> 2 Pyruvate (R00226, EC 2.2.1.6). Catalysed by acetolactate synthase I/II/III large subunit: DICSQDRAFT_132353; acetolactate synthase I/III small subunit: DICSQDRAFT_91925.
2. (S)-2-Acetolactate <=> 3-Hydroxy-3-methyl-2-oxobutanoic acid (R05071, EC 1.1.1.86). Catalysed by ketol-acid reductoisomerase: DICSQDRAFT_133274.
3. 3-Hydroxy-3-methyl-2-oxobutanoic acid <=> (R)-2,3-Dihydroxy-3-methylbutanoate. (R)-2,3-Dihydroxy-3-methylbutanoate + NADP+ <=> 3-Hydroxy-3-methyl-2-oxobutanoic acid + NADPH + H+ (R04440, EC 1.1.1.86). Catalysed by ketol-acid reductoisomerase: DICSQDRAFT_133274.
  Alternative to steps 2-3: (S)-2-Acetolactate => (R)-2,3-Dihydroxy-3-methylbutanoate. (R)-2,3-Dihydroxy-3-methylbutanoate + NADP+ <=> (S)-2-Acetolactate + NADPH + H+ (R04439, EC 1.1.1.86). Catalysed by ketol-acid reductoisomerase: DICSQDRAFT_133274.
4. (R)-2,3-Dihydroxy-3-methylbutanoate => 3-Methyl-2-oxobutanoic acid. (R)-2,3-Dihydroxy-3-methylbutanoate <=> 3-Methyl-2-oxobutanoic acid + H2O (R04441, EC 4.2.1.9). Catalysed by dihydroxy-acid dehydratase: DICSQDRAFT_133181, DICSQDRAFT_134898.
5. 3-Methyl-2-oxobutanoic acid => L-Valine. L-Valine + 2-Oxoglutarate <=> 3-Methyl-2-oxobutanoic acid + L-Glutamate (R01214, EC 2.6.1.42). Catalysed by branched-chain amino acid aminotransferase: DICSQDRAFT_130786.
6. New starting compound: 2-Oxobutanoate => (S)-2-Aceto-2-hydroxybutanoate. Pyruvate + 2-Oxobutanoate <=> (S)-2-Aceto-2-hydroxybutanoate + CO2 (R08648, EC 2.2.1.6). Catalysed by acetolactate synthase I/II/III large subunit: DICSQDRAFT_132353; acetolactate synthase I/III small subunit: DICSQDRAFT_91925.
7. (S)-2-Aceto-2-hydroxybutanoate <=> (R)-3-Hydroxy-3-methyl-2-oxopentanoate (R05069, EC 1.1.1.86). Catalysed by ketol-acid reductoisomerase: DICSQDRAFT_133274.
8. (R)-3-Hydroxy-3-methyl-2-oxopentanoate <=> (R)-2,3-Dihydroxy-3-methylpentanoate. (R)-2,3-Dihydroxy-3-methylpentanoate + NADP+ <=> (R)-3-Hydroxy-3-methyl-2-oxopentanoate + NADPH + H+ (R05068, EC 1.1.1.86). Catalysed by ketol-acid reductoisomerase: DICSQDRAFT_133274.
9. (R)-2,3-Dihydroxy-3-methylpentanoate => (S)-3-Methyl-2-oxopentanoic acid. (R)-2,3-Dihydroxy-3-methylpentanoate <=> (S)-3-Methyl-2-oxopentanoic acid + H2O (R05070, EC 4.2.1.9). Catalysed by dihydroxy-acid dehydratase: DICSQDRAFT_133181, DICSQDRAFT_134898.
10. (S)-3-Methyl-2-oxopentanoic acid => L-Isoleucine. L-Isoleucine + 2-Oxoglutarate <=> (S)-3-Methyl-2-oxopentanoic acid + L-Glutamate (R02199, EC 2.6.1.42). Catalysed by branched-chain amino acid aminotransferase: DICSQDRAFT_130786.

[Leucine biosynthesis, 2-oxoisovalerate => 2-oxoisocaproate (module M00432, complete in this genome)]
1. 3-Methyl-2-oxobutanoic acid + Acetyl-CoA => alpha-Isopropylmalate. alpha-Isopropylmalate + CoA <=> Acetyl-CoA + 3-Methyl-2-oxobutanoic acid + H2O (R01213, EC 2.3.3.13). Catalysed by 2-isopropylmalate synthase: DICSQDRAFT_165929.
2. alpha-Isopropylmalate <=> (2R,3S)-3-Isopropylmalate. alpha-Isopropylmalate <=> 2-Isopropylmaleate + H2O (R03968, EC 4.2.1.33). Catalysed by 3-isopropylmalate dehydratase: DICSQDRAFT_135275. Then: (2R,3S)-3-Isopropylmalate <=> 2-Isopropylmaleate + H2O (R04001, EC 4.2.1.33). Catalysed by 3-isopropylmalate dehydratase: DICSQDRAFT_135275.
3. (2R,3S)-3-Isopropylmalate => 4-Methyl-2-oxopentanoate. (2R,3S)-3-Isopropylmalate + NAD+ <=> (2S)-2-Isopropyl-3-oxosuccinate + NADH + H+ (R04426, EC 1.1.1.85). Catalysed by 3-isopropylmalate dehydrogenase: DICSQDRAFT_85316. Then: 4-Methyl-2-oxopentanoate + CO2 <=> (2S)-2-Isopropyl-3-oxosuccinate (R01652). Non-enzymatic.

[Further reactions]
  L-Threonine => 2-Oxobutanoate. L-Threonine <=> 2-Oxobutanoate + Ammonia (R00996, EC 4.3.1.19). Catalysed by threonine dehydratase: DICSQDRAFT_140218; L-serine/L-threonine ammonia-lyase: DICSQDRAFT_77355, DICSQDRAFT_177142.
  D-erythro-3-Methylmalate => 2-Oxobutanoate. 2-Oxobutanoate + CO2 + NADH + H+ <=> D-erythro-3-Methylmalate + NAD+ (R00994, EC 1.1.1.85). Catalysed by 3-isopropylmalate dehydrogenase: DICSQDRAFT_85316.
  L-Leucine <=> 4-Methyl-2-oxopentanoate. L-Leucine + 2-Oxoglutarate <=> 4-Methyl-2-oxopentanoate + L-Glutamate (R01090, EC 2.6.1.42). Catalysed by branched-chain amino acid aminotransferase: DICSQDRAFT_130786.

[Modules complete in this genome]
  Valine/isoleucine biosynthesis, pyruvate => valine / 2-oxobutanoate => isoleucine (M00019)
  Isoleucine biosynthesis, threonine => 2-oxobutanoate => isoleucine (M00570)
  Leucine biosynthesis, 2-oxoisovalerate => 2-oxoisocaproate (M00432)
